Carbohydrate-active enzymes of one genome, by CAZy family (locus or protein name [GenBank protein]).
Glycoside Hydrolases (GH) in 53 proteins; GlycosylTransferases (GT) in 83 proteins; Polysaccharide Lyases (PL) in 2 proteins; Carbohydrate Esterases (CE) in 6 proteins; Carbohydrate-Binding Modules (CBM) in 9 proteins

GH1 (1): PYH38_002537 [WEX85066.1]
GH2 (2): PYH38_005026 [WEX82706.1]; PYH38_001801 [WEX81700.1]
GH3 (1): PYH38_004487 (NagZ) [WEX82242.1]
GH4 (2): PYH38_001807 [WEX80374.1]; PYH38_001812 [WEX80378.1]
GH13 (4): PYH38_005596 [WEX83232.1]; PYH38_001662 [WEX80253.1]; PYH38_001250 [WEX79879.1]; PYH38_003625 [WEX84721.1]
GH16 (3): PYH38_000857 [WEX81439.1]; PYH38_000890 [WEX81468.1]; PYH38_000152 [WEX80846.1]
GH20 (1): PYH38_000701 [WEX81300.1]
GH23 (4): PYH38_005369 [WEX83018.1]; PYH38_004018 [WEX81815.1]; PYH38_005374 [WEX83023.1]; PYH38_004814 [WEX82513.1]
GH24 (1): PYH38_002320 [WEX83536.1]
GH25 (3): PYH38_005378 [WEX83027.1]; PYH38_001947 [WEX80501.1]; PYH38_003796 [WEX84879.1]
GH26 (1): PYH38_000301 [WEX80970.1]
GH32 (1): PYH38_001708 [WEX80289.1]
GH42 (1): PYH38_004537 [WEX82282.1]
GH43+CBM91 (1): PYH38_005019 [WEX82699.1]
GH51 (1): PYH38_000847 [WEX81430.1]
GH63 (1): PYH38_001540 [WEX80138.1]
GH102 (1): PYH38_002912 [WEX84074.1]
GH103 (4): PYH38_002459 [WEX83666.1]; PYH38_002879 [WEX85092.1]; PYH38_003128 [WEX84267.1]; PYH38_005379 [WEX85231.1]
GH127 (1): PYH38_001255 [WEX79882.1]
GH144 (1): PYH38_005472 [WEX85235.1]
GH148 (1): PYH38_000251 [WEX80929.1]
GH154 (1): PYH38_001269 [WEX79896.1]
GH172 (2): PYH38_001715 [WEX80296.1]; PYH38_001710 [WEX80291.1]
GH176 (2): PYH38_001221 [WEX79856.1]; PYH38_001389 [WEX80002.1]
GHnc (6): PYH38_005492 [WEX83132.1]; PYH38_000473 [WEX81749.1]; PYH38_005162 [WEX82830.1]; PYH38_003603 [WEX84700.1]; PYH38_005862 [WEX85479.1]; PYH38_003001 [WEX84148.1]
GT1 (2): PYH38_001014 [WEX81578.1]; PYH38_001012 [WEX81576.1]
GT2 (27): PYH38_000267 [WEX80939.1]; PYH38_000724 [WEX81322.1]; PYH38_000160 [WEX80854.1]; PYH38_000250 [WEX80928.1]; PYH38_001738 [WEX80316.1]; PYH38_001576 [WEX80172.1]; PYH38_001050 [WEX81780.1]; PYH38_000335 [WEX81002.1]; PYH38_001055 [WEX81615.1]; PYH38_000427 [WEX81085.1]; PYH38_000892 [WEX81470.1]; PYH38_000261 [WEX80935.1]; PYH38_000264 [WEX80937.1]; PYH38_000342 [WEX81008.1]; PYH38_000894 [WEX81472.1]; PYH38_000254 [WEX80932.1]; PYH38_000885 [WEX81465.1]; PYH38_000425 [WEX81083.1]; PYH38_000303 [WEX80972.1]; PYH38_000314 [WEX80982.1]; PYH38_000893 [WEX81471.1]; PYH38_000329 [WEX80997.1]; PYH38_000723 [WEX81321.1]; PYH38_003549 [WEX84650.1]; PYH38_005882 (NodC) [WEX85495.1]; PYH38_003989 [WEX85054.1]; PYH38_003618 [WEX85133.1]
GT2+CEnc (1): PYH38_000263 [WEX81740.1]
GT2+GT4 (1): PYH38_001745 [WEX80322.1]
GT4 (19): PYH38_001060 [WEX81619.1]; PYH38_000151 [WEX81731.1]; PYH38_000150 [WEX81730.1]; PYH38_001025 [WEX81589.1]; PYH38_001061 [WEX81620.1]; PYH38_004807 [WEX82506.1]; PYH38_001013 [WEX81577.1]; PYH38_004179 [WEX81962.1]; PYH38_001220 [WEX79855.1]; PYH38_000806 [WEX81766.1]; PYH38_001863 [WEX80426.1]; PYH38_004182 [WEX81965.1]; PYH38_000910 [WEX81486.1]; PYH38_000328 [WEX80996.1]; PYH38_000248 [WEX81737.1]; PYH38_001864 [WEX80427.1]; PYH38_000426 [WEX81084.1]; PYH38_000247 [WEX80926.1]; PYH38_003005 [WEX85100.1]
GT5 (2): PYH38_001176 (GlgA) [WEX79816.1]; PYH38_002489 (GlgA) [WEX83693.1]
GT8 (2): PYH38_000142 [WEX80840.1]; PYH38_002392 [WEX83605.1]
GT19 (1): PYH38_004469 (LpxB) [WEX82226.1]
GT20 (2): PYH38_001007 (OtsA) [WEX81571.1]; PYH38_006211 [WEX85318.1]
GT21 (1): PYH38_004544 [WEX85185.1]
GT26 (3): PYH38_000340 [WEX81006.1]; PYH38_000262 [WEX80936.1]; PYH38_003619 [WEX84715.1]
GT28 (1): PYH38_005357 (MurG) [WEX83007.1]
GT30 (1): PYH38_003732 (WaaA) [WEX84822.1]
GT35 (1): PYH38_002486 [WEX85062.1]
GT41 (1): PYH38_003595 [WEX84692.1]
GT51 (6): PYH38_000937 (PbpC) [WEX81512.1]; PYH38_004286 [WEX82058.1]; PYH38_001300 [WEX79926.1]; PYH38_003084 [WEX84226.1]; PYH38_003960 [WEX85025.1]; PYH38_002837 (MtgA) [WEX85091.1]
GT73 (1): PYH38_000599 [WEX81211.1]
GT83 (1): PYH38_000601 [WEX81213.1]
GT84+GH189+GH94 (1): PYH38_002851 (NdvB) [WEX84014.1]
GT107 (3): PYH38_000420 [WEX81078.1]; PYH38_000252 [WEX80930.1]; PYH38_000419 [WEX81077.1]
GT119 (1): PYH38_005358 (FtsW) [WEX83008.1]
GTnc (4): PYH38_000596 [WEX81208.1]; PYH38_000146 [WEX80843.1]; PYH38_000891 [WEX81469.1]; PYH38_003762 [WEX84847.1]
PL1 (2): PYH38_001725 [WEX80305.1]; PYH38_000808 [WEX81393.1]
CE4 (3): PYH38_000949 (PuuE) [WEX81524.1]; PYH38_005617 (PuuE) [WEX83253.1]; PYH38_005881 (NodB) [WEX85494.1]
CE9 (1): PYH38_003103 (NagA) [WEX84244.1]
CE11 (1): PYH38_005348 (LpxC) [WEX82999.1]
CBM48+GH13 (4): PYH38_001159 (GlgX) [WEX79800.1]; PYH38_001160 (TreZ) [WEX79801.1]; PYH38_002487 (GlgB) [WEX83691.1]; PYH38_002491 (GlgX) [WEX83695.1]
CBM50 (3): PYH38_004074 [WEX81864.1]; PYH38_002949 (LysM) [WEX84109.1]; PYH38_002453 [WEX83660.1]
CBM50+CBM50 (1): PYH38_004498 [WEX82252.1]

This is Sinorhizobium numidicum LMG 27395.